Butanoate metabolism - Ignicoccus hospitalis
KEGG pathway iho00650
Organism: Ignicoccus hospitalis (Prokaryotes > Archaea > Thermoproteota > Ignicoccus)
Projected from a reference pathway through KEGG orthologs, so not all of it need apply to this organism.
Class: Metabolism > Carbohydrate metabolism

Reactions
- Acetyl-CoA <=> Acetoacetyl-CoA. 2 Acetyl-CoA <=> CoA + Acetoacetyl-CoA (R00238, EC 2.3.1.9). Catalysed by acetyl-CoA C-acetyltransferase: Igni_0377, Igni_1401.
- Acetoacetyl-CoA + Acetyl-CoA => (S)-3-Hydroxy-3-methylglutaryl-CoA. (S)-3-Hydroxy-3-methylglutaryl-CoA + CoA <=> Acetyl-CoA + H2O + Acetoacetyl-CoA (R01978, EC 2.3.3.10). Catalysed by hydroxymethylglutaryl-CoA synthase: Igni_0376.
- Succinate <=> Fumarate. Quinone + Succinate <=> Hydroquinone + Fumarate (R02164, EC 1.3.5.1). Catalysed by succinate dehydrogenase flavoprotein subunit: Igni_0276; succinate dehydrogenase cytochrome b subunit: Igni_0420.
- Pyruvate => (S)-2-Acetolactate. (S)-2-Acetolactate + CO2 <=> 2 Pyruvate (R00226, EC 2.2.1.6). Catalysed by acetolactate synthase I/II/III large subunit: Igni_1097; acetolactate synthase II small subunit: Igni_1098.
- Pyruvate => Acetyl-CoA. 2 Reduced ferredoxin + Acetyl-CoA + CO2 + 2 H+ <=> 2 Oxidized ferredoxin + Pyruvate + CoA (R01196, EC 1.2.7.1, 1.2.7.11). Catalysed by pyruvate ferredoxin oxidoreductase alpha subunit: Igni_1258; pyruvate ferredoxin oxidoreductase beta subunit: Igni_1259; pyruvate ferredoxin oxidoreductase delta subunit: Igni_1257; pyruvate ferredoxin oxidoreductase gamma subunit: Igni_1256; 2-oxoglutarate/2-oxoacid ferredoxin oxidoreductase subunit alpha: Igni_1078; 2-oxoglutarate/2-oxoacid ferredoxin oxidoreductase subunit beta: Igni_1077.
- Vinylacetyl-CoA <=> Crotonoyl-CoA (R03031, EC 5.3.3.3). Catalysed by 4-hydroxybutyryl-CoA dehydratase / vinylacetyl-CoA-Delta-isomerase: Igni_0595.
- 4-Hydroxybutyryl-CoA <=> Crotonoyl-CoA. 4-Hydroxybutyryl-CoA <=> Crotonoyl-CoA + H2O (R10782, EC 4.2.1.120). Catalysed by 4-hydroxybutyryl-CoA dehydratase / vinylacetyl-CoA-Delta-isomerase: Igni_0595.

Compounds on the reference map, across all species
Pyruvate; Acetyl-CoA; L-Glutamate; 2-Oxoglutarate; Succinate; Succinyl-CoA; Fumarate; Methanol; Butanoyl-CoA; Acetoacetate; Acetone; Succinate semialdehyde; Butanoic acid; Acetoacetyl-CoA; 4-Aminobutanoate; (S)-3-Hydroxy-3-methylglutaryl-CoA; (R)-Malate; Diacetyl; (R)-Acetoin; Crotonoyl-CoA; 4-Hydroxybutanoic acid; (R)-3-Hydroxybutanoate; (S)-3-Hydroxybutanoyl-CoA; Maleic acid; Butanal; (S)-Acetoin; Propan-2-ol; Vinylacetyl-CoA; Glutaconyl-1-CoA; Butanoylphosphate; 2-Hydroxyglutarate; (R,R)-Butane-2,3-diol; (S,S)-Butane-2,3-diol; 2-Hydroxyglutaryl-CoA; (R)-3-Hydroxybutanoyl-CoA; (R)-3-((R)-3-Hydroxybutanoyloxy)butanoate; (S)-2-Acetolactate; 1-Butanol; Poly-beta-hydroxybutyrate; 3-Butynoate; 3-Butyn-1-al; 3-Butyn-1-ol; 4-Hydroxybutyryl-CoA; Methyl acetate; meso-2,3-Butanediol; Propane; Butane

Related pathways
- Glycolysis / Gluconeogenesis; Citrate cycle (TCA cycle); Alanine, aspartate and glutamate metabolism; Arginine and proline metabolism; Pyruvate metabolism; Vitamin B6 metabolism
